Epha4
Organism: Rattus norvegicus (translated from human by orthology)
Modification: phosphorylation

Substrates and sites (the sources may list a subunit or partner of the modifying enzyme):
1. Epha4: Tyr596 [HPRD, KEA, PhosphoSite, SIGNOR, phosphoELM; PMID 11136979, 8622893]; Tyr602 [HPRD, KEA, PhosphoSite, RLIMS-P, SIGNOR, phosphoELM; PMID 11136979, 8622893]; Tyr779 [PhosphoSite]
2. Ngef: Tyr172 [PhosphoSite]